Phosphatidylethanolamine biosynthesis in Fusarium heterosporum

Class: Phospholipid metabolism. Proteins placed by automatic annotation (unreviewed entries).

Sub-pathway: phosphatidylethanolamine from CDP-diacylglycerol
Step 1 of 2: CDP-diacylglycerol--serine O-phosphatidyltransferase (EC 2.7.8.8). Genes: FHETE_1737 (A0A8H5WZZ4)
  a CDP-1,2-diacyl-sn-glycerol + L-serine = a 1,2-diacyl-sn-glycero-3-phospho-L-serine + CMP + H(+) [RHEA:16913]
Step 2 of 2: phosphatidylserine decarboxylase (EC 4.1.1.65). Genes: PSD2 (FHETE_10766, A0A8H5STM1), PSD1 (FHETE_3387, A0A8H5WX44)
  a 1,2-diacyl-sn-glycero-3-phospho-L-serine + H(+) = a 1,2-diacyl-sn-glycero-3-phosphoethanolamine + CO2 [RHEA:20828]

Not placed at a step:
Other members. Genes: FHETE_7344 (A0A8H5T0Y7)
